Organism: Cardamine hirsuta
Source: MapMan bin assignment (PLAZA 5.0)

Genes assigned to this bin (2):
- CARHR242660
- CARHR242670

MapMan bin: Solute transport > primary active transport > V-type ATPase complex > peripheral V1 subcomplex > subunit H
Identifier: 24.1.1.2.8
Parent bin: Solute transport > primary active transport > V-type ATPase complex > peripheral V1 subcomplex
